# Protein biosynthesis > ribosome biogenesis > large ribosomal subunit (LSU) > LSU processome > pre-60S ribosomal subunit nuclear assembly > assembly factor (SMO4)

Organism: Spirodela polyrhiza
Source: MapMan bin assignment (PLAZA 5.0)

Genes assigned to this bin (1):
- Spipo15G0033100

Identifier: 17.1.2.2.1.8
Parent bin: Protein biosynthesis > ribosome biogenesis > large ribosomal subunit (LSU) > LSU processome > pre-60S ribosomal subunit nuclear assembly
